AGORA2 Treponema socranskii subsp paredis ATCC 35535: Heme synthesis
Organism: Treponema socranskii subsp paredis ATCC 35535
5 reactions and 1 gene.

1. Coproporphyrinogen Oxidase (O2 Required) (CPPPGO), EC 1.3.3.3
   Coproporphyrinogen III + 2 proton + O2 => 2 Carbon dioxide + 2 Water + Protoporphyrinogen IX  (cytosol)
   Genes: HMPREF1221_RS03470
   Rhea 18260; KEGG R03220; MetaNetX MNXR96880

2. glutamate-1-semialdehyde aminotransferase (G1SAT), EC 5.4.3.8
   L-Glutamate 1-semialdehyde <=> 5-Amino-4-oxopentanoate  (cytosol)
   MetaNetX MNXR2422

3. Porphobilinogen Synthase (PPBNGS), EC 4.2.1.24
   2 5-Amino-4-oxopentanoate => 2 Water + proton + Porphobilinogen  (cytosol)
   Rhea 24067; KEGG R00036; MetaNetX MNXR103095

4. Hydroxymethylbilane Synthase (HMBS), EC 2.5.1.61, 4.3.1.8
   Water + 4 Porphobilinogen => Hydroxymethylbilane + 4 Ammonium  (cytosol)
   Rhea 13188; KEGG R00084; MetaNetX MNXR100658

5. Uroporphyrinogen-Iii Synthase (UPP3S), EC 4.2.1.75
   Hydroxymethylbilane => Water + Uroporphyrinogen III  (cytosol)
   KEGG R03165; MetaNetX MNXR105139